Organism: Solanum lycopersicum
Source: MapMan bin assignment (MapMan store resource 539)

Genes assigned to this bin (1):
- rpl33 (ribosomal protein L33)

MapMan bin: Protein biosynthesis > organelle machinery > plastidial ribosome biogenesis > large ribosomal subunit proteome > component bL33c
Identifier: 17.6.2.2.28
Parent bin: Protein biosynthesis > organelle machinery > plastidial ribosome biogenesis > large ribosomal subunit proteome
